Glycolate biosynthesis in Marinobacter antarcticus

Class: Organic acid metabolism. Proteins placed by automatic annotation (unreviewed entries).

Sub-pathway: glycolate from 2-phosphoglycolate
Step 1 of 1: phosphoglycolate phosphatase (EC 3.1.3.18). Genes: SAMN05216369_0961 (A0A1M6QJZ2)
  2-phosphoglycolate + H2O = glycolate + phosphate [RHEA:14369]
